Lipid IV(A) biosynthesis in Seonamhaeicola maritimus

Class: Glycolipid biosynthesis. Proteins placed by automatic annotation (unreviewed entries).

Sub-pathway: lipid IV(A) from (3R)-3-hydroxytetradecanoyl-[acyl-carrier-protein] and UDP-N-acetyl-alpha-D-glucosamine
Step 2 of 6: UDP-3-O-acyl-N-acetylglucosamine deacetylase (EC 3.5.1.108); 3-hydroxyacyl-[acyl-carrier-protein] dehydratase (EC 4.2.1.59). Genes: lpxC (FUA22_07765, A0A5C7GNI9)
  a UDP-3-O-[(3R)-3-hydroxyacyl]-N-acetyl-alpha-D-glucosamine + H2O = a UDP-3-O-[(3R)-3-hydroxyacyl]-alpha-D-glucosamine + acetate [RHEA:67816]
  a (3R)-hydroxyacyl-[ACP] = a (2E)-enoyl-[ACP] + H2O [RHEA:13097]
Step 6 of 6: tetraacyldisaccharide 4'-kinase (EC 2.7.1.130). Genes: lpxK (FUA22_14585, A0A5C7GFF8)
  a lipid A disaccharide + ATP = a lipid IVA + ADP + H(+) [RHEA:67840]
